Propanoate degradation in Glycomyces artemisiae

Class: Organic acid metabolism. Proteins placed by automatic annotation (unreviewed entries).

Member: aconitate hydratase (EC 4.2.1.3). Genes: B0I28_101701 (A0A2T0UWS7)
  citrate = D-threo-isocitrate [RHEA:10336]
Member: methylisocitrate lyase (EC 4.1.3.30). Genes: B0I28_102194 (A0A2T0URN0)
  (2S,3R)-3-hydroxybutane-1,2,3-tricarboxylate = pyruvate + succinate [RHEA:16809]
Member: 3-isopropylmalate dehydratase (EC 4.2.1.33). Genes: leuC (B0I28_106241, A0A2T0UIP5)
  (2R,3S)-3-isopropylmalate = (2S)-2-isopropylmalate [RHEA:32287]
